Organism: Cannabis sativa

Inferred computationally, by protein orthology, from the curated rice pathway; names of forms and residue numbers follow that pathway's proteins.

Steps in order:

Step 1: Ent-kaurene oxidase
Inputs: ent-kaur-16-ene + O2 + NADPH + H+
Outputs: H2O + NADP+ + ent-kaur-16-en-19-ol
Location: cytosol
Where:
  ent-kaur-16-ene = ent-kaurene
Followed by: step 2

Step 2: ent-kaur-16-en-19-ol+NADPH+H++O2->ent-kaur-16-en-19-al+NADP++H2O
Inputs: ent-kaur-16-en-19-ol + NADPH + H+ + O2
Outputs: ent-kaur-16-en-19-al + NADP+ + H2O
Location: cytosol
Followed by: step 3

Step 3: ent-kaur-16-en-19-al+NADPH+H++O2->ent-kaurenoate+NADP++H2O
Inputs: ent-kaur-16-en-19-al + NADPH + H+ + O2
Outputs: ent-kaurenoate + NADP+ + H2O
Location: cytosol
Catalysed by: evm.TU.08.1888 [endoplasmic reticulum membrane], ent-kaurene oxidase activity (EC 1.14.14.86)
Where:
  ent-kaurenoate = ent-kaur-16-en-19-oic acid
Followed by: step 4

Step 4: Ent-kaurenoic acid oxidase
Inputs: ent-kaurenoate + O2 + NADPH + H+
Outputs: ent-7-alpha-hydroxykaurenoate + H2O + NADP+
Location: cytosol
Catalysed by: LOC115710887, ent-kaurenoic acid monooxygenase activity (EC 1.14.14.107)
Where:
  ent-7-alpha-hydroxykaurenoate = ent-7alpha-hydroxykaur-16-en-19-oic acid
Followed by: step 5

Step 5: ent-7-alpha-hydroxykaurenoate+NADPH+H++O2->GA12-aldehyde+NADP++H2O
Inputs: ent-7-alpha-hydroxykaurenoate + NADPH + H+ + O2
Outputs: GA12-aldehyde + NADP+ + H2O
Location: cytosol
Catalysed by: LOC115710887, obsolete ent-7-alpha-hydroxykaurenoate oxidase activity
Where:
  GA12-aldehyde = gibberellin A12 aldehyde
Followed by: step 6

Step 6: GA12-aldehyde+NADPH+O2->GA12+NADP++H2O
Inputs: GA12-aldehyde + NADPH + H+ + O2
Outputs: GA12 + NADP+ + H2O
Location: cytosol
Catalysed by: LOC115710887, obsolete gibberellin 12-aldehyde oxidase activity
Where:
  GA12 = gibberellin A12

Members (2): LOC115710887, evm.TU.08.1888

These steps make up the pathway: GA12 biosynthesis
Plant Reactome R-CSC-1119557; GO: gibberellin 12 biosynthetic process (GO:0033470)

Part of: Hormone signaling, transport, and metabolism